Anaplerotic Reactions in Fangia hongkongensis FSC776 DSM 21703
Subsystem of EMBL GEMs Fangia hongkongensis FSC776 DSM 21703, a genome-scale metabolic model of Fangia hongkongensis FSC776 DSM 21703. It holds 5 reactions and 7 genes.
The model file names no subsystems; reactions are grouped by the subsystem or pathway that their identifiers have in BiGG, VMH, KEGG or MetaCyc, so a group may be only a fragment of its pathway.

- L-Malate + NAD+ → CO2 + NADH + Pyruvate in the cytosol. Malic enzyme (NAD) (EC 1.1.1.39), encoded by WP_018298820.1 or WP_018299222.1 or WP_018299429.1.
- H2O + Diphosphate → H+ + 2 Phosphate in the cytosol. Inorganic diphosphatase (EC 3.6.1.1), encoded by WP_018298492.1 or WP_018298645.1.
- H2O + Inorganic triphosphate → H+ + Phosphate + Diphosphate in the cytosol. Inorganic triphosphatase (EC 3.6.1.25), encoded by WP_018298645.1.
- CO2 + H2O + Phosphoenolpyruvate → H+ + Oxaloacetate + Phosphate in the cytosol. Phosphoenolpyruvate carboxylase (EC 4.1.1.31), encoded by WP_018299314.1.
- ATP + Oxaloacetate → ADP + CO2 + Phosphoenolpyruvate in the cytosol. Phosphoenolpyruvate carboxykinase (EC 4.1.1.49), encoded by WP_018298895.1.

Genes: WP_018298820.1, WP_018299222.1, WP_018299429.1, WP_018298492.1, WP_018298645.1, WP_018299314.1, WP_018298895.1